A KEGG organism pathway
Organism: Bacteroides zhangwenhongii (Prokaryotes > Bacteria > Bacteroidota > Bacteroides)
Derived from the reference map by orthology, which does not show that the pathway is active here.
Only part of this genome's gene assignments is listed here.

## Reactions
  Enzyme N6-(dihydrolipoyl)lysine => Enzyme N6-(lipoyl)lysine. Enzyme N6-(dihydrolipoyl)lysine + NAD+ <=> Enzyme N6-(lipoyl)lysine + NADH + H+ (R07618, EC 1.8.1.4). Catalysed by dihydrolipoyl dehydrogenase: lpdA (ACNOHN_04365), lpdA (ACNOHN_20915).

Name of this pathway: Lysine degradation - Bacteroides zhangwenhongii
KEGG pathway bza00310
Class: Metabolism > Amino acid metabolism
